XMP biosynthesis via salvage pathway in Peribacillus deserti

Class: Purine metabolism. Proteins placed by automatic annotation (unreviewed entries).

Sub-pathway: XMP from xanthine
Step 1 of 1: xanthine phosphoribosyltransferase (EC 2.4.2.22). Genes: xpt (CUU66_19415, A0A2N5M285)
  XMP + diphosphate = xanthine + 5-phospho-alpha-D-ribose 1-diphosphate [RHEA:10800]
